AGORA2 Dermacoccus sp Ellin185: Pentose phosphate pathway
Organism: Dermacoccus sp Ellin185
19 reactions and 15 genes.

reaction | equation | compartment | EC | gene rule | PMID
2-Deoxy-D-ribose-5-phosphate acetaldehyde-lyase | 2-deoxy-D-ribose 5-phosphate(2-) <-> Acetaldehyde + Glyceraldehyde 3-phosphate | cytosol | 4.1.2.4 | HMPREF0321_RS04240 | -
Transaldolase | Glyceraldehyde 3-phosphate + Sedoheptulose 7-phosphate <-> D-Erythrose 4-phosphate + D-Fructose 6-phosphate | cytosol | 2.2.1.2 | HMPREF0321_RS07285 | -
Sedoheptulose 1,7-bisphosphate D-glyceraldehyde-3-phosphate-lyase | Sedoheptulose 1,7-bisphosphate <-> Dihydroxyacetone phosphate + D-Erythrose 4-phosphate | cytosol | 4.1.2.13 | HMPREF0321_RS01550 | -
Transketolase | D-Erythrose 4-phosphate + D-xylulose 5-phosphate(2-) <-> D-Fructose 6-phosphate + Glyceraldehyde 3-phosphate | cytosol | 2.2.1.1 | HMPREF0321_RS07280 | -
Transketolase | alpha-D-Ribose 5-phosphate + D-xylulose 5-phosphate(2-) <-> Glyceraldehyde 3-phosphate + Sedoheptulose 7-phosphate | cytosol | 2.2.1.1 | HMPREF0321_RS07280 | -
ATPSedoheptulose 7-phosphate 1-phosphotransferase | ATP + Sedoheptulose 7-phosphate -> ADP + H+ + Sedoheptulose 1,7-bisphosphate | cytosol | 2.7.1.11 | HMPREF0321_RS08105 | -
beta-D-Glucose-6-phosphateNADP+ 1-oxoreductase | beta-D-glucose 6-phosphate + NADP+ <-> 6-phospho-D-glucono-1,5-lactone + H+ + NADPH | cytosol | 1.1.1.49 | HMPREF0321_RS07295 | -
Glucose 6-Phosphate Dehydrogenase | D-Glucose 6-phosphate + NADP+ <-> 6-phospho-D-glucono-1,5-lactone + H+ + NADPH | cytosol | 1.1.1.363, 1.1.1.49 | HMPREF0321_RS07295 | -
6-Phosphogluconolactonase | 6-phospho-D-glucono-1,5-lactone + H2O -> 6-Phospho-D-gluconate + H+ | cytosol | 3.1.1.31 | HMPREF0321_RS07305 | -
Phosphogluconate Dehydrogenase | 6-Phospho-D-gluconate + NADP+ -> CO2 + NADPH + D-ribulose 5-phosphate(2-) | cytosol | 1.1.1.351, 1.1.1.44 | HMPREF0321_RS05205 | -
Ribulose 5-Phosphate 3-Epimerase | D-ribulose 5-phosphate(2-) <-> D-xylulose 5-phosphate(2-) | cytosol | 5.1.3.1 | HMPREF0321_RS01930 | -
D-Xylulose 5-phosphate D-glyceraldehyde-3-phosphate-lyase | phosphate + D-xylulose 5-phosphate(2-) -> Acetyl phosphate + Glyceraldehyde 3-phosphate + H2O | cytosol | 4.1.2.22 | HMPREF0321_RS01545 | -
Ribose-5-Phosphate Isomerase | alpha-D-Ribose 5-phosphate <-> D-ribulose 5-phosphate(2-) | cytosol | 5.3.1.6 | HMPREF0321_RS09315 | -
phosphogluconate dehydrogenase, NAD-dependent | 6-Phospho-D-gluconate + NAD+ -> CO2 + NADH + D-ribulose 5-phosphate(2-) | cytosol | - | HMPREF0321_RS05205 | -
gluconokinase | ATP + D-gluconate -> 6-Phospho-D-gluconate + ADP + H+ | cytosol | 2.7.1.12 | HMPREF0321_RS02585 | -
beta-D-Glucose:NAD+ 1-oxoreductase | beta D-glucose + NAD+ <-> Gluconolactone + H+ + NADH | cytosol | 1.1.1.47 | HMPREF0321_RS07085 | -
beta-D-Glucose:NADP+ 1-oxoreductase | beta D-glucose + NADP+ <-> Gluconolactone + H+ + NADPH | cytosol | 1.1.1.47 | HMPREF0321_RS07085 | -
Phosphoribosylpyrophosphate Synthetase | ATP + alpha-D-Ribose 5-phosphate <-> AMP + H+ + 5-Phospho-alpha-D-ribose 1-diphosphate | cytosol | 2.7.6.1 | HMPREF0321_RS12065 | -
Xylulokinase | ATP + D-xylulose -> ADP + H+ + D-xylulose 5-phosphate(2-) | cytosol | 2.7.1.17 | HMPREF0321_RS03860 | -